# Vancomycin resistance - Desulfovibrio ferrophilus
KEGG pathway dfl01502
Organism: Desulfovibrio ferrophilus (Prokaryotes > Bacteria > Thermodesulfobacteriota > Desulfovibrio)
The steps and any description are KEGG's general ones. This genome's genes are matched to them by orthology.
Class: Human Diseases > Drug resistance: antimicrobial

## Genes
  DFE_3051: peptidase M15D vanX D-ala-D-ala dipeptidase [K08641; EC 3.4.13.22]
  DFE_1266: D-alanine--D-alanine ligase [K01921; EC 6.3.2.4]
  DFE_1362: D-alanine--D-alanine ligase [K01921; EC 6.3.2.4]
  DFE_1363: D-alanine--D-alanine ligase [K01921; EC 6.3.2.4]
  alr (DFE_1228): alanine racemase [K01775; EC 5.1.1.1]
  DFE_1822: UDP-N-acetylmuramoyl-tripeptide--D-alanyl-D-alanine ligase [K01929; EC 6.3.2.10]
  DFE_1821: phospho-N-acetylmuramoyl-pentapeptide-transferase [K01000; EC 2.7.8.13]
  murG (DFE_1818): UDP-N-acetylglucosamine--N-acetylmuramyl-(pentapeptide) pyrophosphoryl-undecaprenol N-acetylglucosamine transferase [K02563; EC 2.4.1.227]
